Organism: Arabidopsis halleri
Source: PlantRegMap
Method: promoter motif matches that lie in conserved elements or pass the FunTFBS conservation filter

Targets with a functional binding site (FunTFBS) (181):
Araha.0152s0003, Araha.0297s0008, Araha.0299s0009, Araha.0395s0006, Araha.0539s0005, Araha.0539s0006, Araha.0550s0001, Araha.0879s0006, Araha.10017s0014, Araha.10203s0001, Araha.10230s0012, Araha.10294s0012, Araha.10294s0013, Araha.10415s0018, Araha.1084s0017, Araha.1084s0018, Araha.1089s0009, Araha.10976s0017, Araha.11325s0002, Araha.11551s0007, Araha.11735s0007, Araha.12053s0002, Araha.12053s0011, Araha.12073s0016, Araha.12210s0003,
Araha.12605s0006, Araha.12605s0010, Araha.12619s0011, Araha.12821s0005, Araha.1295s0020, Araha.13282s0003, Araha.1329s0014, Araha.13492s0002, Araha.13526s0001, Araha.13660s0002, Araha.13696s0003, Araha.13696s0007, Araha.13979s0001, Araha.14034s0001, Araha.14174s0003, Araha.14182s0003, Araha.14182s0004, Araha.14319s0011, Araha.14758s0004, Araha.1486s0005, Araha.14933s0005, Araha.15224s0004, Araha.1545s0005, Araha.15791s0002, Araha.1696s0003,
Araha.17406s0001, Araha.17718s0002, Araha.1773s0002, Araha.17797s0004, Araha.17879s0005, Araha.17879s0006, Araha.1790s0001, Araha.1790s0003, Araha.17962s0004, Araha.18064s0001, Araha.18268s0002, Araha.18278s0011, Araha.18319s0010, Araha.1835s0013, Araha.1857s0001, Araha.1857s0003, Araha.1918s0009, Araha.1918s0010, Araha.1971s0006, Araha.19964s0002, Araha.20024s0003, Araha.2017s0005, Araha.2099s0008, Araha.21010s0015, Araha.2119s0017,
Araha.21266s0001, Araha.2133s0010, Araha.2135s0006, Araha.2152s0025, Araha.2152s0026, Araha.2321s0004, Araha.23363s0008, Araha.23368s0021, Araha.23460s0002, Araha.23567s0004, Araha.23762s0002, Araha.23785s0001, Araha.23810s0004, Araha.2474s0002, Araha.25299s0017, Araha.2597s0016, Araha.2597s0020, Araha.2611s0004, Araha.26165s0001, Araha.2687s0009, Araha.27173s0005, Araha.27235s0003, Araha.27235s0004, Araha.27482s0001, Araha.27877s0001,
Araha.2788s0005, Araha.28036s0001, Araha.28134s0003, Araha.28134s0004, Araha.28276s0003, Araha.28926s0001, Araha.3034s0044, Araha.3097s0010, Araha.3105s0018, Araha.3134s0023, Araha.31350s0001, Araha.3199s0012, Araha.3226s0002, Araha.32369s0001, Araha.32416s0002, Araha.3353s0007, Araha.34789s0001, Araha.34789s0002, Araha.3495s0003, Araha.3644s0004, Araha.3868s0019, Araha.39649s0005, Araha.4024s0016, Araha.41812s0002, Araha.4197s0009,
Araha.4352s0001, Araha.43843s0001, Araha.4414s0020, Araha.4538s0023, Araha.4654s0001, Araha.4687s0002, Araha.4706s0004, Araha.4706s0033, Araha.4747s0014, Araha.4747s0015, Araha.4820s0015, Araha.4822s0008, Araha.5006s0016, Araha.5052s0001, Araha.5052s0019, Araha.5052s0020, Araha.5354s0006, Araha.5421s0002, Araha.5421s0004, Araha.5421s0005, Araha.5485s0007, Araha.5540s0008, Araha.57496s0002, Araha.5787s0002, Araha.5787s0003,
Araha.5814s0002, Araha.5892s0004, Araha.5904s0001, Araha.5904s0002, Araha.5954s0003, Araha.6095s0006, Araha.6310s0002, Araha.6467s0012, Araha.6467s0013, Araha.6604s0011, Araha.6785s0003, Araha.7188s0001, Araha.7254s0008, Araha.7254s0009, Araha.7683s0007, Araha.7683s0008, Araha.7834s0010, Araha.8306s0022, Araha.8335s0011, Araha.8378s0010, Araha.8534s0001, Araha.8558s0001, Araha.8671s0003, Araha.8703s0005, Araha.8989s0003,
Araha.9087s0006, Araha.9097s0004, Araha.9126s0009, Araha.9544s0004, Araha.9570s0015, Araha.9740s0001

Targets with a motif in a conserved element (248):
Araha.0024s0006, Araha.0028s0004, Araha.0034s0005, Araha.0086s0002, Araha.0129s0002, Araha.0129s0003, Araha.0129s0004, Araha.0138s0005, Araha.0183s0004, Araha.0253s0001, Araha.0281s0007, Araha.0297s0002, Araha.0393s0006, Araha.0396s0001, Araha.0525s0006, Araha.0550s0008, Araha.0568s0015, Araha.0602s0011, Araha.0602s0012, Araha.0625s0006, Araha.0642s0006, Araha.0881s0012, Araha.10017s0004, Araha.10191s0006, Araha.10835s0005,
Araha.1084s0039, Araha.1089s0008, Araha.10973s0007, Araha.11097s0010, Araha.11104s0004, Araha.11221s0002, Araha.11325s0006, Araha.11492s0014, Araha.11735s0004, Araha.11756s0209, Araha.11952s0003, Araha.1197s0001, Araha.12033s0004, Araha.12053s0012, Araha.12053s0013, Araha.12072s0002, Araha.1212s0005, Araha.12168s0002, Araha.12231s0004, Araha.12285s0001, Araha.12369s0005, Araha.12428s0013, Araha.12521s0003, Araha.12581s0003, Araha.12661s0001,
Araha.12824s0002, Araha.12896s0003, Araha.13008s0005, Araha.13048s0014, Araha.13143s0002, Araha.13406s0006, Araha.13526s0010, Araha.13530s0004, Araha.13532s0010, Araha.13651s0008, Araha.13695s0002, Araha.13804s0004, Araha.14073s0002, Araha.1407s0013, Araha.1407s0030, Araha.1407s0050, Araha.1416s0007, Araha.1420s0017, Araha.14419s0003, Araha.14454s0002, Araha.1486s0003, Araha.15162s0006, Araha.15175s0002, Araha.15199s0002, Araha.15521s0008,
Araha.15811s0002, Araha.1610s0008, Araha.1610s0017, Araha.16361s0004, Araha.16550s0001, Araha.16798s0003, Araha.16948s0001, Araha.1729s0002, Araha.17406s0004, Araha.17470s0009, Araha.17479s0004, Araha.17735s0002, Araha.1835s0012, Araha.1853s0006, Araha.18617s0003, Araha.1956s0002, Araha.1956s0003, Araha.19868s0002, Araha.20468s0010, Araha.20468s0011, Araha.20560s0006, Araha.20765s0009, Araha.21152s0004, Araha.2117s0011, Araha.21192s0004,
Araha.21283s0002, Araha.2210s0007, Araha.2214s0018, Araha.22764s0004, Araha.22931s0004, Araha.2321s0005, Araha.23330s0006, Araha.23368s0007, Araha.23368s0008, Araha.23435s0010, Araha.2350s0004, Araha.2361s0009, Araha.23995s0001, Araha.24247s0005, Araha.24337s0010, Araha.24841s0003, Araha.24922s0001, Araha.25062s0002, Araha.25214s0004, Araha.25436s0004, Araha.2549s0003, Araha.2561s0016, Araha.2561s0017, Araha.26207s0002, Araha.26860s0006,
Araha.26867s0002, Araha.2699s0020, Araha.2699s0021, Araha.2716s0007, Araha.2716s0009, Araha.27544s0001, Araha.27544s0002, Araha.2756s0001, Araha.2769s0001, Araha.2769s0002, Araha.2773s0017, Araha.2792s0004, Araha.2923s0005, Araha.2933s0005, Araha.29465s0002, Araha.29531s0001, Araha.2989s0002, Araha.30341s0002, Araha.3034s0039, Araha.3055s0004, Araha.3055s0005, Araha.3097s0002, Araha.3134s0015, Araha.31673s0010, Araha.3179s0009,
Araha.3199s0018, Araha.3199s0020, Araha.32009s0001, Araha.3205s0025, Araha.3226s0005, Araha.32546s0001, Araha.3279s0002, Araha.3284s0034, Araha.33415s0002, Araha.3362s0036, Araha.3362s0044, Araha.3362s0045, Araha.3398s0002, Araha.34065s0002, Araha.3495s0005, Araha.3539s0007, Araha.35629s0001, Araha.35929s0003, Araha.3597s0006, Araha.37351s0002, Araha.37983s0004, Araha.3806s0001, Araha.3806s0005, Araha.3806s0011, Araha.3845s0006,
Araha.3845s0010, Araha.39975s0002, Araha.4056s0014, Araha.4197s0001, Araha.4197s0002, Araha.4238s0005, Araha.4285s0005, Araha.4300s0012, Araha.4414s0021, Araha.4425s0025, Araha.4425s0026, Araha.4433s0014, Araha.4507s0015, Araha.4531s0024, Araha.45389s0002, Araha.4538s0026, Araha.4629s0023, Araha.4706s0009, Araha.4706s0029, Araha.4706s0043, Araha.4820s0024, Araha.4847s0002, Araha.4860s0013, Araha.48675s0002, Araha.49879s0015,
Araha.5006s0024, Araha.5506s0002, Araha.5597s0004, Araha.5675s0006, Araha.57496s0004, Araha.5856s0002, Araha.6003s0001, Araha.6032s0002, Araha.6098s0004, Araha.6262s0004, Araha.6396s0012, Araha.65387s0005, Araha.6605s0006, Araha.6699s0006, Araha.6714s0001, Araha.6867s0001, Araha.6900s0004, Araha.7050s0005, Araha.7189s0005, Araha.7513s0011, Araha.7551s0004, Araha.7743s0009, Araha.7802s0004, Araha.7805s0005, Araha.7805s0008,
Araha.8060s0003, Araha.8063s0001, Araha.8092s0008, Araha.8092s0009, Araha.8237s0002, Araha.8372s0003, Araha.8490s0005, Araha.8600s0004, Araha.8671s0009, Araha.8818s0007, Araha.8830s0008, Araha.8919s0007, Araha.9041s0001, Araha.9041s0002, Araha.9118s0008, Araha.9126s0008, Araha.9206s0001, Araha.9394s0006, Araha.9462s0007, Araha.9570s0014, Araha.9614s0012, Araha.9764s0015, Araha.9852s0010

Regulon: Araha.10294s0018 targets
